272917.10 (emmamglass/ProbioticsAndWomensHealth): Nicotinate and nicotinamide metabolism
Organism: Planococcus chinensis
22 reactions and 27 genes.
The model file names no subsystems; reactions are grouped by the subsystem or pathway that their identifiers have in BiGG, VMH, KEGG or MetaCyc, so a group may be only a fragment of its pathway.
Gene identifiers with a prefix, such as nth:Nther_2161, appear to be sequence matches in KEGG and can belong to other species.

reaction | equation | compartment | EC | gene rule | PMID
(S)-2-hydroxymethylglutarate:NAD+ oxidoreductase | 2-Formylglutarate + NADH + H+ <-> (S)-2-(Hydroxymethyl)glutarate + NAD | cytosol | 1.1.1.291 | nth:Nther_2161 | -
N-Formylmaleamic Acid Amidohydrolase | N-Formyl maleamic acid + H2O <-> Formate + Maleamate + H+ | cytosol | 3.5.1.106 | llu:AKJ09_06885 | -
NAD diphosphatase | H2O + NAD -> AMP + 2 H+ + Nicotinamide ribonucleotide | cytosol | 3.6.1.22, 3.6.1.9 | dva:DAD186_07340 | -
Atp:Nicotinamide-Nucleotide Adenylyltransferase, Nucleus | Nicotinamide ribonucleotide + ATP <-> NAD + PPi | cytosol | 2.7.7.1, 2.7.7.18 | clt:CM240_1495 or mul:MUL_3692 or smf:Smon_0517 or pgq:FK545_15730 | -
Nicotinamide ribonucleotide phosphohydrolase | H2O + Nicotinamide ribonucleotide <-> N-Ribosylnicotinamide + Phosphate | cytosol | 3.1.3.5 | pana:BBH88_15315 or beo:BEH_06365 or pana:BBH88_07145 or bih:BIP78_1623 or bana:BARAN1_0251 or emt:CPZ25_014430 or balt:CFN77_04650 or ppol:X809_07520 | -
ATP:N-ribosylnicotinamide 5'-phosphotransferase | ATP + N-Ribosylnicotinamide <-> ADP + H+ + Nicotinamide ribonucleotide | cytosol | 2.7.1.22 | smf:Smon_0517 | -
Nicotinamide-D-ribonucleotide amidohydrolase | H2O + Nicotinamide ribonucleotide <-> NH3 + Nicotinate ribonucleotide | cytosol | 3.5.1.42 | pgq:FK545_19875 | -
Atp:Nicotinamide-Nucleotide Adenylyltransferase, Nucleus | Nicotinate ribonucleotide + ATP -> Deamido-NAD + PPi | cytosol | 2.7.7.1, 2.7.7.18 | clt:CM240_1495 or mul:MUL_3692 or smf:Smon_0517 or pgq:FK545_15730 | -
Nad(+) Synthetase | ATP + NH3 + Deamido-NAD -> NAD + PPi + AMP + 2 H+ | cytosol | 6.3.1.5, 6.3.5.1 | ble:BleG1_2142 or pgq:FK545_12595 | -
Deamino-NAD+ nucleotidohydrolase | H2O + Deamido-NAD <-> AMP + 2 H+ + Nicotinate ribonucleotide | cytosol | 3.6.1.22, 3.6.1.9 | dva:DAD186_07340 | -
Nicotinate D-ribonucleotide phosphohydrolase | H2O + Nicotinate ribonucleotide -> Nicotinate D-ribonucleoside + Phosphate | cytosol | 3.1.3.5 | pana:BBH88_15315 or beo:BEH_06365 or pana:BBH88_07145 or bih:BIP78_1623 or bana:BARAN1_0251 or emt:CPZ25_014430 or balt:CFN77_04650 or ppol:X809_07520 | -
Nicotinate D-ribonucleoside:orthophosphate ribosyltransferase | Nicotinate D-ribonucleoside + Phosphate <-> H+ + Niacin + Ribose 1-phosphate | cytosol | 2.4.2.1 | pgq:FK545_18845 | -
Nicotinamidase | Nicotinamide + H2O <-> Niacin + NH3 | cytosol | 3.5.1.19, 3.5.1.4 | dku:Desku_1472 | -
Nicotinate Phosphoribosyltransferase | PPi + Nicotinate ribonucleotide <-> PRPP + Niacin | cytosol | 2.4.2.11 | pgq:FK545_12590 or aaxa:NCTC10138_01451 | -
Nicotinate-Nucleotide:Pyrophosphate Phosphoribosyltransferase (Carboxylating) | H+ + PRPP + Quinolinate -> CO2 + PPi + Nicotinate ribonucleotide | cytosol | 2.4.2.19 | - | -
N-Ribosylnicotinamide:orthophosphate ribosyltransferase | Phosphate + N-Ribosylnicotinamide <-> H+ + Nicotinamide + Ribose 1-phosphate | cytosol | 2.4.2.1 | pgq:FK545_18845 | -
Rxnbwi-19.X | ATP + NAD <-> NADP + ADP + H+ | cytosol | 2.7.1.23 | pdg:BCM40_04795 | -
Methylitaconate delta2-delta3-isomerase | Methylitaconate <-> Dimethylmaleic acid | cytosol | 5.3.3.6 | dku:Desku_3124 | -
L-aspartate:NADP+ oxidoreductase (deaminating) | NADP + L-Aspartate <-> Iminoaspartate + NADPH + H+ | cytosol | 1.4.1.21 | pgq:FK545_11565 | -
L-aspartate:NAD+ oxidoreductase (deaminating) | NAD + L-Aspartate <-> NADH + H+ + Iminoaspartate | cytosol | 1.4.1.21 | pgq:FK545_11565 | -
Quinolinate Synthase | Glycerone-phosphate + Iminoaspartate -> Quinolinate + 2 H2O + Phosphate + H+ | cytosol | 2.5.1.72 | saga:M5M_19155 | -
L-Aspartate Oxidase | O2 + L-Aspartate -> H2O2 + Iminoaspartate | cytosol | 1.4.3.16 | css:Cst_c27170 | -

Genes: nth:Nther_2161, llu:AKJ09_06885, clt:CM240_1495, mul:MUL_3692, smf:Smon_0517, pgq:FK545_15730, ble:BleG1_2142, pgq:FK545_12595, dva:DAD186_07340, dku:Desku_1472, pana:BBH88_15315, beo:BEH_06365, pana:BBH88_07145, bih:BIP78_1623, bana:BARAN1_0251, emt:CPZ25_014430, balt:CFN77_04650, ppol:X809_07520, pgq:FK545_12590, aaxa:NCTC10138_01451, pdg:BCM40_04795, dku:Desku_3124, pgq:FK545_11565, css:Cst_c27170, pgq:FK545_19875, pgq:FK545_18845, saga:M5M_19155